# Galactose metabolism - Paraglaciecola hydrolytica S66
KEGG pathway phyd00052
Organism: Paraglaciecola hydrolytica S66
Projected from a reference pathway through KEGG orthologs, so not all of it need apply to this organism.
Only part of this genome's gene assignments is listed here.
Class: Metabolism > Carbohydrate metabolism

## Reactions
- Links 3,6-Anhydrogalactose and 3,6-Anhydro-D-galactonate. 3,6-Anhydrogalactose + NAD+ + H2O <=> 3,6-Anhydro-D-galactonate + NADH + H+ (R13756, EC 1.2.1.-). Catalysed by 3,6-anhydro-D-galactose dehydrogenase: AX660_11875.
- Links 3,6-Anhydrogalactose and 3,6-Anhydro-D-galactonate. 3,6-Anhydrogalactose + NADP+ + H2O <=> 3,6-Anhydro-D-galactonate + NADPH + H+ (R13757, EC 1.2.1.-). Catalysed by 3,6-anhydro-D-galactose dehydrogenase: AX660_11875.
